# Protein modification > lipidation > glycophosphatidylinositol (GPI) anchor addition > GPI pre-assembly > GPI N-acetylglucosamine transferase complex > component PIG-C

Organism: Hordeum vulgare
Source: MapMan bin assignment (PLAZA 5.0)

Genes assigned to this bin (1):
- Horvu_MOREX_6H01G344200

Identifier: 18.3.4.1.1.2
Parent bin: Protein modification > lipidation > glycophosphatidylinositol (GPI) anchor addition > GPI pre-assembly > GPI N-acetylglucosamine transferase complex
